Dimethylallyl diphosphate biosynthesis in Dissulfurispira thermophila

Class: Isoprenoid biosynthesis. Proteins placed by automatic annotation (unreviewed entries).

Sub-pathway: dimethylallyl diphosphate from (2E)-4-hydroxy-3-methylbutenyl diphosphate
Step 1 of 1: 4-hydroxy-3-methylbut-2-enyl diphosphate reductase (EC 1.17.7.4). Genes: ispH (JZK55_03120, A0A7G1GY82)
  dimethylallyl diphosphate + 2 oxidized [2Fe-2S]-[ferredoxin] + H2O = (2E)-4-hydroxy-3-methylbut-2-enyl diphosphate + 2 reduced [2Fe-2S]-[ferredoxin] + 2 H(+) [RHEA:24825]
  isopentenyl diphosphate + 2 oxidized [2Fe-2S]-[ferredoxin] + H2O = (2E)-4-hydroxy-3-methylbut-2-enyl diphosphate + 2 reduced [2Fe-2S]-[ferredoxin] + 2 H(+) [RHEA:24488]
